L-kynurenine degradation in Eutypa lata UCREL1

Class: Amino-acid degradation. Proteins placed by automatic annotation (unreviewed entries).

Sub-pathway: L-alanine and anthranilate from L-kynurenine
Step 1 of 1: kynureninase (EC 3.7.1.3). Genes: BNA5 (UCREL1_7173, M7TGI4)
  3-hydroxy-L-kynurenine + H2O = 3-hydroxyanthranilate + L-alanine + H(+) [RHEA:25143]
  L-kynurenine + H2O = anthranilate + L-alanine + H(+) [RHEA:16813]
